Pathway: Pinene, camphor and geraniol degradation - Streptomyces rochei
KEGG pathway srj00907
Organism: Streptomyces rochei (Prokaryotes > Bacteria > Actinomycetota > Streptomyces)
The steps and any description are KEGG's general ones. This genome's genes are matched to them by orthology.
Class: Metabolism > Metabolism of terpenoids and polyketides

[Reactions]
  3-Hydroxy-3-(4-methylpent-3-en-1-yl)glutaryl-CoA => 7-Methyl-3-oxo-6-octenoyl-CoA. 3-Hydroxy-3-(4-methylpent-3-en-1-yl)glutaryl-CoA <=> 7-Methyl-3-oxo-6-octenoyl-CoA + Acetate (R08090, EC 4.1.3.4). Catalysed by hydroxymethylglutaryl-CoA lyase: SRO_4691.
  7-Methyl-3-oxo-6-octenoyl-CoA => 5-Methylhex-4-enoyl-CoA. 7-Methyl-3-oxo-6-octenoyl-CoA + CoA <=> 5-Methylhex-4-enoyl-CoA + Acetyl-CoA (R08091, EC 2.3.1.16). Catalysed by acetyl-CoA acyltransferase: SRO_1775, SRO_5109, SRO_5138, SRO_5449, SRO_6157.
  (2E)-5-Methylhexa-2,4-dienoyl-CoA => 3-Hydroxy-5-methylhex-4-enoyl-CoA. (2E)-5-Methylhexa-2,4-dienoyl-CoA + H2O <=> 3-Hydroxy-5-methylhex-4-enoyl-CoA (R08093, EC 4.2.1.17). Catalysed by enoyl-CoA hydratase: SRO_2377; 3-hydroxyacyl-CoA dehydrogenase / enoyl-CoA hydratase / 3-hydroxybutyryl-CoA epimerase: SRO_1231.
  3-Hydroxy-5-methylhex-4-enoyl-CoA => 5-Methyl-3-oxo-4-hexenoyl-CoA. 3-Hydroxy-5-methylhex-4-enoyl-CoA + NAD+ <=> 5-Methyl-3-oxo-4-hexenoyl-CoA + NADH + H+ (R08094, EC 1.1.1.35). Catalysed by 3-hydroxyacyl-CoA dehydrogenase / enoyl-CoA hydratase / 3-hydroxybutyryl-CoA epimerase: SRO_1231.
  5-Methyl-3-oxo-4-hexenoyl-CoA => 3-Methylcrotonyl-CoA. 5-Methyl-3-oxo-4-hexenoyl-CoA + CoA <=> 3-Methylcrotonyl-CoA + Acetyl-CoA (R08095, EC 2.3.1.16). Catalysed by acetyl-CoA acyltransferase: SRO_1775, SRO_5109, SRO_5138, SRO_5449, SRO_6157.
  cis-2-Methyl-5-isopropylhexa-2,5-dienoyl-CoA => 3-Hydroxy-2,6-dimethyl-5-methylene-heptanoyl-CoA. cis-2-Methyl-5-isopropylhexa-2,5-dienoyl-CoA + H2O <=> 3-Hydroxy-2,6-dimethyl-5-methylene-heptanoyl-CoA (R06411, EC 4.2.1.17). Catalysed by enoyl-CoA hydratase: SRO_2377; 3-hydroxyacyl-CoA dehydrogenase / enoyl-CoA hydratase / 3-hydroxybutyryl-CoA epimerase: SRO_1231.
  trans-2-Methyl-5-isopropylhexa-2,5-dienoyl-CoA => 3-Hydroxy-2,6-dimethyl-5-methylene-heptanoyl-CoA. trans-2-Methyl-5-isopropylhexa-2,5-dienoyl-CoA + H2O <=> 3-Hydroxy-2,6-dimethyl-5-methylene-heptanoyl-CoA (R06412, EC 4.2.1.17). Catalysed by enoyl-CoA hydratase: SRO_2377; 3-hydroxyacyl-CoA dehydrogenase / enoyl-CoA hydratase / 3-hydroxybutyryl-CoA epimerase: SRO_1231.
  Links (R)-(+)-Citronellal and Citronellate. (R)-(+)-Citronellal + NAD+ + H2O <=> Citronellate + NADH + H+ (R08087, EC 1.2.1.-). Catalysed by citronellol/citronellal dehydrogenase: SRO_6380.
  Links (S)-(-)-Citronellal and Citronellate. (S)-(-)-Citronellal + NAD+ + H2O <=> Citronellate + NADH + H+ (R08096, EC 1.2.1.-). Catalysed by citronellol/citronellal dehydrogenase: SRO_6380.
  Links beta-Citronellol and (R)-(+)-Citronellal. beta-Citronellol + NAD+ <=> (R)-(+)-Citronellal + NADH + H+ (R10125, EC 1.1.1.-). Catalysed by citronellol/citronellal dehydrogenase: SRO_6380.
  Links (-)-Citronellol and (S)-(-)-Citronellal. (-)-Citronellol + NAD+ <=> (S)-(-)-Citronellal + NADH + H+ (R10126, EC 1.1.1.-). Catalysed by citronellol/citronellal dehydrogenase: SRO_6380.
